Chromatin organisation > nucleosome remodeling > other chromatin remodeling activities > SSO1653-like group > chromatin remodeling factor (SHPRH)
Oryza sativa ssp. indica, MapMan bin assignment (PLAZA 5.0)

Identifier: 12.4.8.2.1
Parent bin: Chromatin organisation > nucleosome remodeling > other chromatin remodeling activities > SSO1653-like group

Genes assigned to this bin (2):
- OsR498G0102707300.01
- OsR498G0714963200.01
